Prephenate biosynthesis in Paraburkholderia ribeironis

Class: Metabolic intermediate biosynthesis. Proteins placed by automatic annotation (unreviewed entries).

Sub-pathway: prephenate from chorismate
Step 1 of 1: chorismate mutase (EC 5.4.99.5). Genes: BN2475_250131 (A0A1N7RZ46)
  chorismate = prephenate [RHEA:13897]
Step 1 of 1: chorismate mutase (EC 5.4.99.5); prephenate dehydratase (EC 4.2.1.51). Genes: pheA (BN2475_250064, A0A1N7RYL2)
  chorismate = prephenate [RHEA:13897]
  prephenate + H(+) = 3-phenylpyruvate + CO2 + H2O [RHEA:21648]
